UDP-N-acetyl-alpha-D-glucosamine biosynthesis in Gordonia jinghuaiqii

Class: Nucleotide-sugar biosynthesis. Proteins placed by automatic annotation (unreviewed entries).

Sub-pathway: UDP-N-acetyl-alpha-D-glucosamine from N-acetyl-alpha-D-glucosamine 1-phosphate
Step 1 of 1: UDP-N-acetylglucosamine diphosphorylase (EC 2.7.7.23); glucosamine-1-phosphate N-acetyltransferase (EC 2.3.1.157). Genes: glmU (H1R19_07520, A0A7D7LTQ4)
  N-acetyl-alpha-D-glucosamine 1-phosphate + UTP + H(+) = UDP-N-acetyl-alpha-D-glucosamine + diphosphate [RHEA:13509]
  alpha-D-glucosamine 1-phosphate + acetyl-CoA = N-acetyl-alpha-D-glucosamine 1-phosphate + CoA + H(+) [RHEA:13725]
